Organism: Medicago truncatula
Source: MapMan bin assignment (PLAZA 5.0)

Uridylate kinase (3):
Medtr4g035850, Medtr5g068940, Medtr8g009520

Plastidial UMP kinase (1):
Medtr8g093330

MapMan bin: Nucleotide metabolism > pyrimidines > phosphotransfers
Identifier: 6.2.3
Parent bin: Nucleotide metabolism > pyrimidines
Child terms with annotated genes: Nucleotide metabolism > pyrimidines > phosphotransfers > uridylate kinase (3); Nucleotide metabolism > pyrimidines > phosphotransfers > plastidial UMP kinase (PUMPKIN) (1)
